Vascular smooth muscle contraction - Phyllostomus hastatus (greater spear-nosed bat)
KEGG pathway phas04270
Organism: Phyllostomus hastatus (greater spear-nosed bat) (Eukaryotes > Animals > Mammals > Chiroptera)
Genes are placed on KEGG's reference pathway by orthology. The organism may not use every step.
Class: Organismal Systems > Circulatory system

The vascular smooth muscle cell (VSMC) is a highly specialized cell whose principal function is contraction. On contraction, VSMCs shorten, thereby decreasing the diameter of a blood vessel to regulate the blood flow and pressure. The principal mechanisms that regulate the contractile state of VSMCs are changes in cytosolic Ca2+ concentration ([Ca2+]c). In response to vasoconstrictor stimuli, Ca2+ is mobilized from intracellular stores and/or the extracellular space to increase [Ca2+]c in VSMCs. The increase in [Ca2+]c, in turn, activates the Ca2+-CaM-MLCK pathway and stimulates MLC20 phosphorylation, leading to myosin-actin interactions and, hence, the development of contractile force. The sensitivity of contractile myofilaments or MLC20 phosphorylation to Ca2+ can be secondarily modulated by other signaling pathways. During receptor stimulation, the contractile force is greatly enhanced by the inhibition of myosin phosphatase. Rho/Rho kinase, PKC, and arachidonic acid have been proposed to play a pivotal role in this enhancement. The signaling events that mediate relaxation include the removal of a contractile agonist (passive relaxation) and activation of cyclic nucleotide-dependent signaling pathways in the continued presence of a contractile agonist (active relaxation). Active relaxation occurs through the inhibition of both Ca2+ mobilization and myofilament Ca2+ sensitivity in VSMCs.

## Interactions and regulation (reference wiring, genes placed by orthology)
  Calcium cation activates CALM2 group (CALM2, CALM1, CALML4, CALM3, CALML3, CALML6, 123821009 [CALM], 123831240 [CALM]).
  CALM2 group activates MYLK group (MYLK, MYLK4, MYLK3, MYLK2).
  MYLK group activates MYL6B/MYL6/MYL9 by phosphorylation.
  AGT activates AGTR1.
  AGTR1 activates GNA11/123819693 [GNAQ] and GNA12/GNA13.
  GNA11/123819693 [GNAQ] activates PLA2G12B group (PLA2G12B, PLA2G12A, PLA2G1B, PLA2G2D, PLA2G2A, PLA2G2E, PLA2G2F, PLA2G2C, PLA2G3, PLA2G4A, PLA2G4B, PLA2G4E, PLA2G4F, PLA2G4D, PLA2G6, 123806278 [PLA2G], 123831548 [PLA2G], 123832120 [PLA2G], 123832149 [PLA2G]) and PLCB3 group (PLCB3, PLCB1, PLCB4, PLCB2).
  PLA2G12B group activates Arachidonate.
  PLCB3 group activates D-myo-Inositol 1,4,5-trisphosphate and Diacylglycerol.
  D-myo-Inositol 1,4,5-trisphosphate activates ITPR1/ITPR2/ITPR3.
  Diacylglycerol activates PRKCA group (PRKCA, PRKCB, PRKCG, PRKCD, PRKCE, PRKCH, PRKCQ).
  PRKCA group activates ARAF/BRAF/RAF1.
  ARAF/BRAF/RAF1 activates MAP2K1/MAP2K2 by phosphorylation.
  MAP2K1/MAP2K2 activates MAPK1/MAPK3 by phosphorylation.
  MAPK1/MAPK3 activates CALD1 by phosphorylation.
  GNA12/GNA13 activates AVPR1A/AVPR1B and ARHGEF12/ARHGEF1/ARHGEF11.
  AVPR1A/AVPR1B activates GNA11/123819693 [GNAQ].
  ARHGEF12/ARHGEF1/ARHGEF11 activates RHOA/123824520 [RHOA].
  RHOA/123824520 [RHOA] activates ROCK1/ROCK2.
  ROCK1/ROCK2 inhibits PPP1CC group (PPP1CC, PPP1CA, PPP1CB, PPP1R12A, PPP1R12B, PPP1R12C).
  PPP1CC group inhibits MYL6B/MYL6/MYL9 by dephosphorylation.
  L-Noradrenaline activates ADRA1A/ADRA1B/ADRA1D.
  ADRA1A/ADRA1B/ADRA1D activates GNA11/123819693 [GNAQ] and GNA12/GNA13.
  20-HETE inhibits KCNMA1 group (KCNMA1, KCNU1, KCNMB1, KCNMB2, KCNMB3, KCNMB4).
  The complex of MYL6B/MYL6/MYL9 + MYH11 group (MYH11, MYH14, MYH9, MYH10) binds ACTA2/ACTG2.
  EDN1/EDN2/EDN3 activates EDNRA.
  EDNRA activates GNA11/123819693 [GNAQ] and GNA12/GNA13.
  123814677 [AVP]/123815197 [AVP] activates AVPR1A/AVPR1B.
  Adenosine activates ADORA2A/ADORA2B.
  ADORA2A/ADORA2B activates GNAS/123815116 [GNAS].
  GNAS/123815116 [GNAS] activates ADCY1 group (ADCY1, ADCY2, ADCY3, ADCY4, ADCY5, ADCY6, ADCY7, ADCY8, ADCY9).
  ADCY1 group activates 3',5'-Cyclic AMP.
  3',5'-Cyclic AMP activates PRKACA/PRKACB.
  PRKACA/PRKACB activates KCNMA1 group.
  PRKACA/PRKACB inhibits MYLK group and ITPR1/ITPR2/ITPR3.
  PPP1R14A inhibits PPP1CC group.
  123809908 [CALC] group (123809908 [CALC], 123810134 [CALC], 123810172 [CALC], 123810186 [CALC]) activates CALCRL/RAMP1/RAMP2.
  CALCRL/RAMP1/RAMP2 activates GNAS/123815116 [GNAS].
  ADM/ADM2 activates CALCRL/RAMP1/RAMP2.
  Prostaglandin I2 activates PTGIR.
  PTGIR activates GNAS/123815116 [GNAS].
  14,15-EET/11,12-EET/8,9-EET activates KCNMA1 group.
  The complex of MYH11 group + MYL6B/MYL6/MYL9 dissociates from ACTA2/ACTG2.
  NPPA activates NPR1.
  NPR1 activates 3',5'-Cyclic GMP.
  3',5'-Cyclic GMP activates PRKG1.
  PRKG1 activates KCNMA1 group and PPP1CC group.
  PRKG1 activates IRAG1 by phosphorylation.
  IRAG1 inhibits ITPR1/ITPR2/ITPR3.
  NPPC activates NPR2.
  Nitric oxide activates GUCY1A1/GUCY1A2/GUCY1B1.
  GUCY1A1/GUCY1A2/GUCY1B1 activates 3',5'-Cyclic GMP.

## Genes
  ADRA1A (123828205): alpha-1A adrenergic receptor isoform X1 [K04135]
  ADRA1B (123811605): alpha-1B adrenergic receptor [K04136]
  ADRA1D (123814975): alpha-1D adrenergic receptor [K04137]
  AGT (123804835): angiotensinogen [K09821]
  AGTR1 (123827516): type-1 angiotensin II receptor [K04166]
  EDN1 (123824015): endothelin-1 [K16366]
  EDN2 (123832025): endothelin-2 isoform X1 [K16367]
  EDN3 (123814967): endothelin-3 isoform X1 [K05227]
  EDNRA (123814055): endothelin-1 receptor [K04197]
  123814677: LOW QUALITY PROTEIN: oxytocin-neurophysin 1-like [K05242]
  123815197: neurophysin 2-like [K05242]
  AVPR1A (123813109): vasopressin V1a receptor [K04226]
  AVPR1B (123820669): vasopressin V1b receptor [K04227]
  123819693: guanine nucleotide-binding protein G(q) subunit alpha [K04634]
  GNA11 (123813822): guanine nucleotide-binding protein subunit alpha-11 [K04635]
  123806278: group 10 secretory phospholipase A2-like [K01047; EC 3.1.1.4]
  PLA2G12B (123821116): group XIIB secretory phospholipase A2-like protein isoform X1 [K01047; EC 3.1.1.4]
  PLA2G12A (123806862): group XIIA secretory phospholipase A2 [K01047; EC 3.1.1.4]
  PLA2G1B (123822352): phospholipase A2 [K01047; EC 3.1.1.4]
  123831548: phospholipase A2 group V-like [K01047; EC 3.1.1.4]
  PLA2G2D (123832005): group IID secretory phospholipase A2 [K01047; EC 3.1.1.4]
  PLA2G2A (123832016): phospholipase A2, membrane associated [K01047; EC 3.1.1.4]
  123832120: phospholipase A2 group V-like [K01047; EC 3.1.1.4]
  123832149: phospholipase A2 group V-like [K01047; EC 3.1.1.4]
  PLA2G2E (123832151): group IIE secretory phospholipase A2 [K01047; EC 3.1.1.4]
  PLA2G2F (123832250): group IIF secretory phospholipase A2 isoform X1 [K01047; EC 3.1.1.4]
  PLA2G2C (123832251): putative inactive group IIC secretory phospholipase A2 isoform X1 [K01047; EC 3.1.1.4]
  PLA2G3 (123810931): group 3 secretory phospholipase A2 isoform X1 [K01047; EC 3.1.1.4]
  PLA2G4A (123818381): cytosolic phospholipase A2 isoform X1 [K16342; EC 3.1.1.4]
  PLA2G4B (123808057): cytosolic phospholipase A2 beta isoform X1 [K16342; EC 3.1.1.4]
  PLA2G4E (123808570): cytosolic phospholipase A2 epsilon [K16342; EC 3.1.1.4]
  PLA2G4F (123808571): cytosolic phospholipase A2 zeta isoform X1 [K16342; EC 3.1.1.4]
  PLA2G4D (123808572): cytosolic phospholipase A2 delta [K16342; EC 3.1.1.4]
  PLA2G6 (123816071): 85/88 kDa calcium-independent phospholipase A2 isoform X1 [K16343; EC 3.1.1.4]
  123827701: long-chain fatty acid omega-monooxygenase [K07425; EC 1.14.14.80]
  123830268: long-chain fatty acid omega-monooxygenase [K07425; EC 1.14.14.80]
  123831612: long-chain fatty acid omega-monooxygenase [K07425; EC 1.14.14.80]
  123832102: long-chain fatty acid omega-monooxygenase [K07425; EC 1.14.14.80]
  KCNMA1 (123820868): calcium-activated potassium channel subunit alpha-1 isoform X1 [K04936]
  KCNU1 (123807763): potassium channel subfamily U member 1 [K05274]
  KCNMB1 (123810903): calcium-activated potassium channel subunit beta-1 [K04937]
  KCNMB2 (123827163): calcium-activated potassium channel subunit beta-2 [K04938]
  KCNMB3 (123826751): calcium-activated potassium channel subunit beta-3 [K04939]
  KCNMB4 (123812793): calcium-activated potassium channel subunit beta-4 [K04941]
  CACNA1C (123813423): voltage-dependent L-type calcium channel subunit alpha-1C [K04850]
  CACNA1D (123814577): voltage-dependent L-type calcium channel subunit alpha-1D isoform X1 [K04851]
  CACNA1F (123832713): voltage-dependent L-type calcium channel subunit alpha-1F [K04853]
  CACNA1S (123832334): voltage-dependent L-type calcium channel subunit alpha-1S isoform X1 [K04857]
  CALM2 (123811737): calmodulin-2 [K02183]
  123821009: calmodulin-1-like [K02183]
  CALM1 (123808002): calmodulin-1 [K02183]
  CALML4 (123808036): calmodulin-like protein 4 isoform X1 [K02183]
  CALM3 (123823025): calmodulin-3 [K02183]
  CALML3 (123831226): calmodulin-like protein 3 [K02183]
  123831240: calmodulin-like [K02183]
  CALML6 (123831845): calmodulin-like protein 6 isoform X1 [K02183]
  MYLK (123826812): myosin light chain kinase, smooth muscle isoform X1 [K00907; EC 2.7.11.18]
  MYLK4 (123820715): myosin light chain kinase family member 4 isoform X1 [K00907; EC 2.7.11.18]
  MYLK3 (123806040): myosin light chain kinase 3 isoform X1 [K00907; EC 2.7.11.18]
  MYLK2 (123815386): myosin light chain kinase 2, skeletal/cardiac muscle [K00907; EC 2.7.11.18]
  MYL6B (123812817): myosin light chain 6B [K12751]
  MYL6 (123812818): myosin light polypeptide 6 isoform X1 [K12751]
  MYL9 (123815319): myosin regulatory light polypeptide 9 [K12755]
  MYH11 (123806258): myosin-11 isoform X1 [K10352]
  MYH14 (123830199): myosin-14 isoform X1 [K10352]
  MYH9 (123816090): myosin-9 isoform X1 [K10352]
  MYH10 (123809230): myosin-10 isoform X1 [K10352]
  PLCB3 (123829335): 1-phosphatidylinositol 4,5-bisphosphate phosphodiesterase beta-3 [K05858; EC 3.1.4.11]
  PLCB1 (123814755): 1-phosphatidylinositol 4,5-bisphosphate phosphodiesterase beta-1 isoform X1 [K05858; EC 3.1.4.11]
  PLCB4 (123814917): 1-phosphatidylinositol 4,5-bisphosphate phosphodiesterase beta-4 isoform X1 [K05858; EC 3.1.4.11]
  PLCB2 (123808665): 1-phosphatidylinositol 4,5-bisphosphate phosphodiesterase beta-2 isoform X1 [K05858; EC 3.1.4.11]
  ITPR1 (123830469): inositol 1,4,5-trisphosphate receptor type 1 isoform X1 [K04958]
  ITPR2 (123812354): inositol 1,4,5-trisphosphate receptor type 2 [K04959]
  ITPR3 (123815944): inositol 1,4,5-trisphosphate receptor type 3 isoform X1 [K04960]
  PRKCA (123817558): protein kinase C alpha type [K02677; EC 2.7.11.13]
  PRKCB (123825494): protein kinase C beta type isoform X1 [K19662; EC 2.7.11.13]
  PRKCG (123824140): protein kinase C gamma type [K19663; EC 2.7.11.13]
  PRKCD (123814537): protein kinase C delta type [K06068; EC 2.7.11.13]
  PRKCE (123811487): protein kinase C epsilon type [K18050; EC 2.7.11.13]
  PRKCH (123808417): protein kinase C eta type [K18051; EC 2.7.11.13]
  PRKCQ (123831273): protein kinase C theta type isoform X1 [K18052; EC 2.7.11.13]
  ARAF (123832643): serine/threonine-protein kinase A-Raf isoform X1 [K08845; EC 2.7.11.1]
  BRAF (123829653): serine/threonine-protein kinase B-raf isoform X1 [K04365; EC 2.7.11.1]
  RAF1 (123814364): RAF proto-oncogene serine/threonine-protein kinase isoform X1 [K04366; EC 2.7.11.1]
  MAP2K1 (123808110): dual specificity mitogen-activated protein kinase kinase 1 isoform X1 [K04368; EC 2.7.12.2]
  MAP2K2 (123813640): dual specificity mitogen-activated protein kinase kinase 2 [K04369; EC 2.7.12.2]
  MAPK1 (123806569): mitogen-activated protein kinase 1 [K04371; EC 2.7.11.24]
  MAPK3 (123825523): mitogen-activated protein kinase 3 [K04371; EC 2.7.11.24]
  CALD1 (123829663): caldesmon isoform X1 [K12327]
  ACTA2 (123828844): actin, aortic smooth muscle [K12313]
  ACTG2 (123811448): actin, gamma-enteric smooth muscle [K12315]
  PPP1R14A (123823808): protein phosphatase 1 regulatory subunit 14A [K12328]
  PPP1CC (123821109): serine/threonine-protein phosphatase PP1-gamma catalytic subunit [K06269; EC 3.1.3.16]
  PPP1CA (123829523): serine/threonine-protein phosphatase PP1-alpha catalytic subunit [K06269; EC 3.1.3.16]
  PPP1CB (123822478): serine/threonine-protein phosphatase PP1-beta catalytic subunit [K06269; EC 3.1.3.16]
  PPP1R12A (123822821): protein phosphatase 1 regulatory subunit 12A isoform X1 [K06270]
  PPP1R12B (123805100): protein phosphatase 1 regulatory subunit 12B isoform X1 [K12329]
  PPP1R12C (123813340): protein phosphatase 1 regulatory subunit 12C isoform X1 [K17457]
  GNA12 (123809602): guanine nucleotide-binding protein subunit alpha-12 [K04346]
  GNA13 (123816761): guanine nucleotide-binding protein subunit alpha-13 [K04639]
  ARHGEF12 (123818640): rho guanine nucleotide exchange factor 12 isoform X1 [K07532]
  ARHGEF1 (123818238): rho guanine nucleotide exchange factor 1 isoform X1 [K12330]
  ARHGEF11 (123833463): rho guanine nucleotide exchange factor 11 isoform X1 [K12331]
  RHOA (123830380): transforming protein RhoA [K04513]
  123824520: transforming protein RhoA-like isoform X1 [K04513]
  ROCK1 (123826024): rho-associated protein kinase 1 isoform X1 [K04514; EC 2.7.11.39]
  ROCK2 (123822396): rho-associated protein kinase 2 isoform X1 [K17388; EC 2.7.11.39]
  ADORA2A (123806670): adenosine receptor A2a [K04266]
  ADORA2B (123809296): adenosine receptor A2b [K04267]
  PTGIR (123823014): prostacyclin receptor [K04263]
  123809908: calcitonin receptor-stimulating peptide 3-like [K12332]
  123810134: calcitonin gene-related peptide 2-like [K12332]
  123810172: calcitonin gene-related peptide 2-like [K12332]
  123810186: calcitonin gene-related peptide 1-like [K12332]
  ADM (123810061): pro-adrenomedullin [K12333]
  ADM2 (123816017): protein ADM2 [K25343]
  CALCRL (123813475): calcitonin gene-related peptide type 1 receptor [K04577]
  RAMP1 (123823238): receptor activity-modifying protein 1 [K08447]
  RAMP2 (123817130): receptor activity-modifying protein 2 [K08448]
  123815116: guanine nucleotide-binding protein G(s) subunit alpha [K04632]
  GNAS (123815292): guanine nucleotide-binding protein G(s) subunit alpha isoforms XLas isoform X1 [K04632]
  ADCY1 (123811468): adenylate cyclase type 1 isoform X1 [K08041; EC 4.6.1.1]
  ADCY2 (123824963): adenylate cyclase type 2 [K08042; EC 4.6.1.1]
  ADCY3 (123822448): adenylate cyclase type 3 isoform X1 [K08043; EC 4.6.1.1]
  ADCY4 (123820487): adenylate cyclase type 4 isoform X1 [K08044; EC 4.6.1.1]
  ADCY5 (123826843): adenylate cyclase type 5 isoform X1 [K08045; EC 4.6.1.1]
  ADCY6 (123812947): adenylate cyclase type 6 [K08046; EC 4.6.1.1]
  ADCY7 (123805699): adenylate cyclase type 7 isoform X1 [K08047; EC 4.6.1.1]
  ADCY8 (123833093): adenylate cyclase type 8 [K08048; EC 4.6.1.1]
  ADCY9 (123807136): adenylate cyclase type 9 [K08049; EC 4.6.1.1]
  PRKACA (123828245): cAMP-dependent protein kinase catalytic subunit alpha [K04345; EC 2.7.11.11]
  PRKACB (123816440): cAMP-dependent protein kinase catalytic subunit beta isoform X1 [K04345; EC 2.7.11.11]
  NPPA (123832118): natriuretic peptides A [K12334]
  NPR1 (123804672): atrial natriuretic peptide receptor 1 [K12323; EC 4.6.1.2]
  NPPC (123823246): C-type natriuretic peptide [K12336]
  NPR2 (123820025): atrial natriuretic peptide receptor 2 isoform X1 [K12324; EC 4.6.1.2]
  PRKG1 (123828671): cGMP-dependent protein kinase 1 isoform X1 [K07376; EC 2.7.11.12]
  IRAG1 (123810120): inositol 1,4,5-triphosphate receptor associated 1 isoform X1 [K12337]
  GUCY1A1 (123813982): guanylate cyclase soluble subunit alpha-1 [K12318; EC 4.6.1.2]
  GUCY1A2 (123818054): guanylate cyclase soluble subunit alpha-2 [K12318; EC 4.6.1.2]
  GUCY1B1 (123814152): guanylate cyclase soluble subunit beta-1 isoform X1 [K12319; EC 4.6.1.2]

## Compounds on the reference map, across all species
Calcium cation; Diacylglycerol; Adenosine; Arachidonate; Potassium cation; Nitric oxide; L-Noradrenaline; 3',5'-Cyclic AMP; 3',5'-Cyclic GMP; D-myo-Inositol 1,4,5-trisphosphate; Prostaglandin I2; 20-HETE; 5,6-EET; 8,9-EET; 11,12-EET; 14,15-EET

## Related pathways
  Arachidonic acid metabolism; Calcium signaling pathway
